Organism: Mycobacterium aquaticum. Proteins placed by automatic annotation (unreviewed entries).

Sub-pathway: 5-phospho-alpha-D-ribose 1-diphosphate from D-ribose 5-phosphate (route I)
Step 1 of 1: ribose-phosphate diphosphokinase (EC 2.7.6.1). Genes: prs (BST13_31850, A0A1X0AAE2)
  D-ribose 5-phosphate + ATP = 5-phospho-alpha-D-ribose 1-diphosphate + AMP + H(+) [RHEA:15609]

Pathway: 5-phospho-alpha-D-ribose 1-diphosphate biosynthesis (metabolic intermediate biosynthesis) in Mycobacterium aquaticum.
